MapMan bin: Carbohydrate metabolism > oxidative pentose phosphate pathway > non-oxidative phase > ribulose-phosphate 3-epimerase
Species: Medicago truncatula
Database: MapMan bin assignment (PLAZA 5.0)
Identifier: 3.9.2.2
Parent bin: Carbohydrate metabolism > oxidative pentose phosphate pathway > non-oxidative phase

Genes assigned to this bin (2):
- Medtr3g449340
- Medtr7g029630
